# Chlorocyclohexane and chlorobenzene degradation - Rubripirellula lacrimiformis
KEGG pathway rlc00361
Organism: Rubripirellula lacrimiformis (Prokaryotes > Bacteria > Planctomycetota > Rubripirellula)
The steps and any description are KEGG's general ones. This genome's genes are matched to them by orthology.
Only part of this genome's gene assignments is listed here.
Class: Metabolism > Xenobiotics biodegradation and metabolism

## Reactions
  2,5-Dichloro-carboxymethylenebut-2-en-4-olide => 2,5-Dichloro-4-oxohex-2-enedioate. 2,5-Dichloro-carboxymethylenebut-2-en-4-olide + H2O <=> 2,5-Dichloro-4-oxohex-2-enedioate (R06835, EC 3.1.1.45). Catalysed by carboxymethylenebutenolidase: K227x_14880, clcD_1 (K227x_25180), clcD_2 (K227x_55890).
  Chloroacetic acid => Glycolate. Chloroacetic acid + H2O <=> Glycolate + Hydrochloric acid (R05287, EC 3.8.1.2). Catalysed by 2-haloacid dehalogenase: hdl_IVa (K227x_34500).
  cis-2-Chloro-4-carboxymethylenebut-2-en-1,4-olide => 2-Chloromaleylacetate. cis-2-Chloro-4-carboxymethylenebut-2-en-1,4-olide + H2O <=> 2-Chloromaleylacetate (R05511, EC 3.1.1.45). Catalysed by carboxymethylenebutenolidase: K227x_14880, clcD_1, clcD_2.
  trans-4-Carboxymethylenebut-2-en-4-olide => 2-Maleylacetate. trans-4-Carboxymethylenebut-2-en-4-olide + H2O <=> 2-Maleylacetate (R06838, EC 3.1.1.45). Catalysed by carboxymethylenebutenolidase: K227x_14880, clcD_1, clcD_2.
  cis-4-Carboxymethylenebut-2-en-4-olide => 2-Maleylacetate. cis-4-Carboxymethylenebut-2-en-4-olide + H2O <=> 2-Maleylacetate (R03893, EC 3.1.1.45). Catalysed by carboxymethylenebutenolidase: K227x_14880, clcD_1, clcD_2.
  Protoanemonin => cis-Acetylacrylate. Protoanemonin + H2O <=> cis-Acetylacrylate (R05510, EC 3.1.1.45). Catalysed by carboxymethylenebutenolidase: K227x_14880, clcD_1, clcD_2.
  2,3,5-Trichlorodienelactone => 2,3,5-Trichloromaleylacetate. 2,3,5-Trichlorodienelactone + H2O <=> 2,3,5-Trichloromaleylacetate (R09136, EC 3.1.1.45). Catalysed by carboxymethylenebutenolidase: K227x_14880, clcD_1, clcD_2.
